Ferritin, mitochondrial (Ferritin heavy chain, Fth1, UniProt P19132)

Organism: Rattus norvegicus
EC: 1.16.3.1

Reactions catalysed:
4 Fe2+ + 4 Hydrogen + Oxygen <= 4 Fe3+ + 2 Water

Function:
Stores iron in a soluble, non-toxic, readily available form. Important for iron homeostasis. Has ferroxidase activity. Iron is taken up in the ferrous form and deposited as ferric hydroxides after oxidation. Also plays a role in delivery of iron to cells. Mediates iron uptake in capsule cells of the developing kidney (By similarity).